Mycolic acid biosynthesis - Caldicellulosiruptor changbaiensis
KEGG pathway ccha00074
Organism: Caldicellulosiruptor changbaiensis (Prokaryotes > Bacteria > other Bacillota > Caldicellulosiruptor)
Projected from a reference pathway through KEGG orthologs, so not all of it need apply to this organism.
Class: Metabolism > Lipid metabolism

Reactions
* Malonyl-CoA + Acyl-carrier protein => Malonyl-[acyl-carrier protein]. Malonyl-CoA + Acyl-carrier protein <=> CoA + Malonyl-[acyl-carrier protein] (R01626, EC 2.3.1.39). Catalysed by [acyl-carrier-protein] S-malonyltransferase: fabD (ELD05_08405).
* Apo-[acyl-carrier protein] => Acyl-carrier protein. CoA + Apo-[acyl-carrier protein] <=> Adenosine 3',5'-bisphosphate + Acyl-carrier protein (R01625, EC 2.7.8.7). Catalysed by holo-[acyl-carrier protein] synthase: acpS (ELD05_09655).

Other genes on the map
* acpP (ELD05_08395): acyl carrier protein [K02078]
